Cytoskeleton in muscle cells - Uncinocarpus reesii
KEGG pathway ure04820
Organism: Uncinocarpus reesii (Eukaryotes > Fungi > Ascomycetes > Eurotiomycetes)
Projected from a reference pathway through KEGG orthologs, so not all of it need apply to this organism.
Class: Cellular Processes > Cell motility

## Genes
* UREG_03834: Na/K ATPase alpha 1 isoform [K01539; EC 7.2.2.13]
* UREG_03702: myosin-11 (Myosin heavy chain [K10352]
* UREG_06748: F-actin capping protein beta subunit isoforms 1 and 2 [K10365]
* UREG_02880: enolase 2 [K01689; EC 4.2.1.11]
* UREG_07866: phosphopyruvate hydratase [K01689; EC 4.2.1.11]
* UREG_01448: AMP deaminase 2 [K01490; EC 3.5.4.6]
